GMP biosynthesis in Thioflavicoccus mobilis 8321

Class: Purine metabolism. Proteins placed by automatic annotation (unreviewed entries).

Sub-pathway: GMP from XMP (L-Gln route)
Step 1 of 1: GMP synthase (glutamine-hydrolyzing) (EC 6.3.5.2). Genes: guaA (Thimo_3599, L0H3K4)
  XMP + L-glutamine + ATP + H2O = GMP + L-glutamate + AMP + diphosphate + 2 H(+) [RHEA:11680]
